# Cell cycle organisation > cytokinesis > phragmoplast disassembly > Katanin ATP-dependent microtubule severing complex > catalytic component

Organism: Fragaria vesca
Source: MapMan bin assignment (PLAZA 5.0)

Genes assigned to this bin (1):
- FvH4_6g30820

Identifier: 13.4.4.2.1
Parent bin: Cell cycle organisation > cytokinesis > phragmoplast disassembly > Katanin ATP-dependent microtubule severing complex
